Protein lipoylation via endogenous pathway in Zafaria cholistanensis

Class: Protein modification. Proteins placed by automatic annotation (unreviewed entries).

Sub-pathway: protein N(6)-(lipoyl)lysine from octanoyl-[acyl-carrier-protein]
Step 1 of 2: lipoyl(octanoyl) transferase (EC 2.3.1.181). Genes: lipB (NCCP1664_29470, A0A5A7NVE4)
  octanoyl-[ACP] + L-lysyl-[protein] = N(6)-octanoyl-L-lysyl-[protein] + holo-[ACP] + H(+) [RHEA:17665]
Step 2 of 2: lipoyl synthase (EC 2.8.1.8). Genes: lipA (NCCP1664_29570, A0A5A7NVF1)
  [[Fe-S] cluster scaffold protein carrying a second [4Fe-4S](2+) cluster] + N(6)-octanoyl-L-lysyl-[protein] + 2 oxidized [2Fe-2S]-[ferredoxin] + 2 S-adenosyl-L-methionine + 4 H(+) = [[Fe-S] cluster scaffold protein] + N(6)-[(R)-dihydrolipoyl]-L-lysyl-[protein] + 4 Fe(3+) + 2 hydrogen sulfide + 2 5'-deoxyadenosine + 2 L-methionine + 2 reduced [2Fe-2S]-[ferredoxin] [RHEA:16585]
